RNA processing > pre-RNA splicing > U2-type-intron-specific major spliceosome > U1 small nuclear ribonucleoprotein particle (snRNP) > accessory protein activities > pre-mRNA-processing protein (LUC7)
Beta vulgaris subsp. vulgaris, MapMan bin assignment (MapMan store resource 534)

Identifier: 16.1.1.1.5.2
Parent bin: RNA processing > pre-RNA splicing > U2-type-intron-specific major spliceosome > U1 small nuclear ribonucleoprotein particle (snRNP) > accessory protein activities

Genes assigned to this bin (3):
- bv3_067700_uccs
- bv_033010_kkfi
- bv4_074900_zokr
